Inorganic Ion Transport and Metabolism in Caulobacter henricii CF287
Subsystem of EMBL GEMs Caulobacter henricii CF287, a genome-scale metabolic model of Caulobacter henricii CF287. It holds 39 reactions and 27 genes.
The model file names no subsystems; reactions are grouped by the subsystem or pathway that their identifiers have in BiGG, VMH, KEGG or MetaCyc, so a group may be only a fragment of its pathway.

- Calcium [cytosol] + Sodium [periplasm] <=> Sodium [cytosol] + Calcium [periplasm]. Calcium / sodium antiporter (1:1), no gene assigned.
- H+ [cytosol] + 2 Chloride [periplasm] => 2 Chloride [cytosol] + H+ [periplasm]. Chloride transport out via proton antiport (2:1) (periplasm), encoded by WP_035070436.1.
- 4 Cu+ + 4 H+ + O2 => 4 Cu2+ + 2 H2O in the periplasm. Cuprous Oxidase (Cu+1) (EC 1.16.3), encoded by WP_035077278.1.
- Cu2+ [periplasm] => Cu2+ [cytosol]. Copper transport in via permease (no H+), no gene assigned.
- ATP [cytosol] + Cu2+ [cytosol] + H2O [cytosol] => ADP [cytosol] + H+ [cytosol] + Phosphate [cytosol] + Cu2+ [periplasm]. Copper (Cu+2) ABC transporter (periplasm) (EC 3.6.3.4), encoded by WP_081942565.1.
- Reduced FMN + Isethionic acid + O2 => FMN + Glycolaldehyde + H+ + H2O + Sulfite in the cytosol. FMNH2-dependent monooxygenase (EC 1.14.14.5), encoded by WP_035074178.1.
- Reduced FMN + Methanesulfonate + O2 => Formaldehyde + FMN + H+ + H2O + Sulfite in the cytosol. FMNH2-dependent monooxygenase (methanesulfonate) (EC 1.14.14.5), encoded by WP_035074178.1.
- Ethanesulfonate + Reduced FMN + O2 => Acetaldehyde + FMN + H+ + H2O + Sulfite in the cytosol. FMNH2-dependent monooxygenase (ethanesulfonate), encoded by WP_035074178.1.
- Butanesulfonate + Reduced FMN + O2 => Butanal + FMN + H+ + H2O + Sulfite in the cytosol. FMNH2-dependent monooxygenase (butanesulfonate) (EC 1.14.14.5), encoded by WP_035074178.1.
- Reduced FMN + O2 + Sulfoacetate => FMN + Glyoxylate + H+ + H2O + Sulfite in the cytosol. FMNH2-dependent monooxygenase (sulfoacetate), encoded by WP_035074178.1.
- ATP [cytosol] + H2O [cytosol] + Fe-enterobactin [periplasm] => ADP [cytosol] + Fe-enterobactin [cytosol] + H+ [cytosol] + Phosphate [cytosol]. Fe-enterobactin transport via ABC system (periplasm) (EC 3.6.3.34), no gene assigned.
- FADH2 + 2 Fe-enterobactin => 2 Enterochelin + FAD + 2 Fe2+ + 2 H+ in the cytosol. Fe-enterobactin reduction (Fe(III)-unloading), no gene assigned.
- Fe2+ [cytosol] + H+ [periplasm] => H+ [cytosol] + Fe2+ [periplasm]. Iron (Fe+2) transport out via proton antiport (periplasm), encoded by WP_035080944.1.
- ATP [cytosol] + H2O [cytosol] + Fe2+ [periplasm] => ADP [cytosol] + Fe2+ [cytosol] + H+ [cytosol] + Phosphate [cytosol]. Iron (II) transport via ABC system (periplasm), encoded by WP_035076134.1.
- 4 Fe2+ + 4 H+ + O2 => 4 Fe3+ + 2 H2O in the periplasm. Ferroxidase (EC 1.16.3.1), encoded by WP_035077278.1.
- Enterochelin [periplasm] + H+ [periplasm] => H+ [cytosol] + Enterochelin [extracellular space]. Enterochelin transport (secretion periplasm), encoded by WP_051964994.1.
- Magnesium [periplasm] => Magnesium [cytosol]. Magnesium (+2) transport in via diffusion, encoded by WP_035076067.1.
- ATP [cytosol] + H2O [cytosol] + Magnesium [periplasm] => ADP [cytosol] + H+ [cytosol] + Magnesium [cytosol] + Phosphate [cytosol]. Magnesium (Mg+2) ABC transporter (ubtake, periplasm) (EC 3.6.3.2), encoded by WP_035071542.1 or WP_035080583.1.
- Mn2+ [cytosol] + H+ [periplasm] => H+ [cytosol] + Mn2+ [periplasm]. Manganese (Mn+2) transport out via proton antiport (periplasm), encoded by WP_035076679.1 or WP_035080944.1.
- ATP [cytosol] + H2O [cytosol] + Molybdate [periplasm] => ADP [cytosol] + H+ [cytosol] + Molybdate [cytosol] + Phosphate [cytosol]. Molybdate transport via ABC system (periplasm) (EC 3.6.3.29), encoded by WP_035076647.1 and WP_035077188.1 and WP_099052351.1 and WP_099052352.1.
- Sodium [cytosol] + 2 H+ [periplasm] => 2 H+ [cytosol] + Sodium [periplasm]. Sodium proton antiporter (H:NA is 2) (periplasm), encoded by WP_035076503.1.
- Sodium [cytosol] + H+ [periplasm] => H+ [cytosol] + Sodium [periplasm]. Sodium transport out via proton antiport (cytoplasm to periplasm), encoded by WP_035081703.1 or WP_099052242.1.
- Ammonium [periplasm] <=> Ammonium [cytosol]. Ammonia reversible transport (periplasm), encoded by WP_035074712.1 (can also be spontaneous).
- H+ [periplasm] + Nitrite [periplasm] <=> H+ [cytosol] + Nitrite [cytosol]. Nitrite transport in via proton symport, reversible (periplasm), no gene assigned.
- Nitric oxide [periplasm] <=> Nitric oxide [cytosol]. NO transport (diffusion), spontaneous (no gene).
- O2 [periplasm] <=> O2 [cytosol]. O2 transport via diffusion (periplasm), spontaneous (no gene).
- H+ [periplasm] + Phosphate [periplasm] <=> H+ [cytosol] + Phosphate [cytosol]. Phosphate reversible transport via symport (periplasm), encoded by WP_035081397.1.
- ATP [cytosol] + H2O [cytosol] + Sulfate [periplasm] => ADP [cytosol] + H+ [cytosol] + Phosphate [cytosol] + Sulfate [cytosol]. Sulfate transport via ABC system (periplasm) (EC 3.6.3.25), encoded by WP_035076647.1 and WP_035077188.1 and WP_099052351.1 and WP_099052352.1.
- ATP [cytosol] + H2O [cytosol] + Thiosulfate [periplasm] => ADP [cytosol] + H+ [cytosol] + Phosphate [cytosol] + Thiosulfate [cytosol]. Thiosulfate transport via ABC system (periplasm) (EC 3.6.3.25), encoded by WP_035076647.1 and WP_035077188.1 and WP_099052351.1 and WP_099052352.1.
- Zinc [cytosol] + H+ [periplasm] => H+ [cytosol] + Zinc [periplasm]. Zinc (Zn+2) transport out via proton antiport (periplasm), encoded by WP_035076679.1 or WP_035080944.1.
- Cadmium [cytosol] + H+ [periplasm] => H+ [cytosol] + Cadmium [periplasm]. Cadmium (Cd+2) transport out via proton antiport (periplasm), encoded by WP_035076679.1 or WP_035080944.1.
- Cadmium [periplasm] => Cadmium [cytosol]. Cadmium (+2) transport in via permease (no H+), no gene assigned.
- Co2+ [cytosol] + H+ [periplasm] => H+ [cytosol] + Co2+ [periplasm]. Cobalt (Co+2) transport out via proton antiport (periplasm), encoded by WP_035076679.1 or WP_035080944.1.
- Co2+ [periplasm] => Co2+ [cytosol]. Cobalt transport in via permease (no H+), encoded by WP_035076067.1.
- ATP [cytosol] + H2O [cytosol] + Potassium [periplasm] => ADP [cytosol] + H+ [cytosol] + Potassium [cytosol] + Phosphate [cytosol]. Potassium ABC transporter (periplasm) (EC 3.6.3.12), encoded by WP_035076478.1 and WP_035076480.1 and WP_035076600.1.
- Potassium [cytosol] + H+ [periplasm] => H+ [cytosol] + Potassium [periplasm]. Potassium transport out via proton antiport (periplasm), encoded by WP_035079450.1 or WP_035080235.1 or WP_035081703.1.
- H+ [periplasm] + Potassium [periplasm] => H+ [cytosol] + Potassium [cytosol]. Potassium transport in via proton symport (periplasm), encoded by WP_035075656.1 or WP_035078045.1.
- Nickel [cytosol] + H+ [periplasm] => H+ [cytosol] + Nickel [periplasm]. Nickle (Ni+2) transport out via proton antiport (periplasm), encoded by WP_035076679.1 or WP_035080944.1.
- Nickel [periplasm] => Nickel [cytosol]. Nickel (+2) transport in via permease (no H+), encoded by WP_035076067.1.

Genes: WP_035076679.1, WP_035080944.1, WP_035070436.1, WP_035076067.1, WP_035077278.1, WP_081942565.1, WP_035074178.1, WP_035076134.1, WP_051964994.1, WP_035076478.1, WP_035076480.1, WP_035076600.1, WP_035075656.1, WP_035078045.1, WP_035079450.1, WP_035080235.1, WP_035081703.1, WP_035071542.1, WP_035080583.1, WP_035076647.1, WP_035077188.1, WP_099052351.1, WP_099052352.1, WP_035076503.1, WP_099052242.1, WP_035074712.1, WP_035081397.1